Organism: Physcomitrella patens

Inferred computationally, by protein orthology, from the curated rice pathway; names of forms and residue numbers follow that pathway's proteins.

Steps, following the curated links (steps without a link are placed after those that make their inputs):

1. Tryptophan aminotransferase
Inputs: 2OG + L-Trp
Outputs: L-Glu + indole-3-pyruvate
Takes place in: cytosol
Catalyst: Homologues of Tryptophan aminotransferase (LOC_OS05G07720.1), L-tryptophan:2-oxoglutarate transaminase activity (EC 2.6.1.27)
Where:
  2OG = 2-oxoglutarate(2-)
  L-Trp = L-tryptophan zwitterion
  L-Glu = L-glutamate(1-)
  indole-3-pyruvate = 3-(indol-3-yl)pyruvic acid
  Homologues of Tryptophan aminotransferase (LOC_OS05G07720.1) = any of LOC112294406, LOC112274010, LOC112282630, LOC112295190, LOC112278111, LOC112277308
Leads to: step 2

2. Indole-3-pyruvate decarboxylase
Inputs: indole-3-pyruvate
Outputs: CO2 + indole acetaldehyde
Takes place in: cytosol
Catalyst: Indole-3-pyruvic acid decarboxylase, indolepyruvate decarboxylase activity (EC 4.1.1.74)
Where:
  indole acetaldehyde = indol-3-ylacetaldehyde
  Indole-3-pyruvic acid decarboxylase = any of Homologues of Indole-3-pyruvic acid decarboxylase (LOC_OS07G49250.1), Homologues of tartronate-semialdehyde synthase, Homologues of Indole-3-pyruvic acid decarboxylase (LOC_OS05G39320.1)
  Homologues of Indole-3-pyruvic acid decarboxylase (LOC_OS07G49250.1) = any of LOC112280335, Pp3c3_12170, LOC112280457, LOC112294195, LOC112272626
  Homologues of tartronate-semialdehyde synthase = any of LOC112272626, LOC112280335, LOC112294195, LOC112280457
  Homologues of Indole-3-pyruvic acid decarboxylase (LOC_OS05G39320.1) = any of LOC112294195, LOC112272626, LOC112280335, LOC112280457
Leads to: step 3

3. Indole-3-acetaldehyde oxidase
Inputs: indole acetaldehyde + O2 + H2O
Outputs: IAA + H2O2
Takes place in: cytosol
Catalyst: Homologues of Indole-3-acetaldehyde oxidase (LOC_OS07G18120.1), indole-3-acetaldehyde oxidase activity (EC 1.2.3.7)
Where:
  IAA = indole-3-acetic acid
  Homologues of Indole-3-acetaldehyde oxidase (LOC_OS07G18120.1) = any of LOC112272707, LOC112282929

4. indole-3-pyruvate+O2+NADPH+H+->indole-3-acetate+CO2+NADP++H2O
Inputs: indole-3-pyruvate + O2 + NADPH + H+
Outputs: IAA + CO2 + NADP+ + H2O
Takes place in: cytosol

5. Aromatic-L-amino-acid decarboxylase
Inputs: L-Trp
Outputs: CO2 + tryptamine
Takes place in: cytosol
Catalyst: Homologues of Tryptophan decarboxylase (LOC_OS08G04560.1), aromatic-L-amino-acid decarboxylase activity (EC 4.1.1.28)
Where:
  Homologues of Tryptophan decarboxylase (LOC_OS08G04560.1) = any of LOC112281945, LOC112280879, LOC112280792
Leads to: step 6
Leads on, in another pathway, to: Strictosidine synthase

6. tryptamine+O2+NADPH->N-hydroxyl-tryptamine+H2O+NADP+
Inputs: tryptamine + O2 + NADPH + H+
Outputs: N-hydroxyl-tryptamine + H2O + NADP+
Takes place in: cytosol
Catalyst: Homologues of YUCCA like (LOC_OS01G45760.1), oxidoreductase activity, acting on paired donors, with incorporation or reduction of molecular oxygen, NAD(P)H as one donor, and incorporation of one atom of oxygen (EC 1.14.13)
Where:
  Homologues of YUCCA like (LOC_OS01G45760.1) = any of LOC112280920, LOC112290221, LOC112274782, LOC112279254, LOC112288313, LOC112279274

7. indole-3-acetonitrile+H2O->ammonia+indole-3-acetate
Inputs: indole-3-acetonitrile + H2O
Outputs: NH3 + IAA
Takes place in: cytosol
Catalyst: LOC112274445, nitrilase activity (EC 3.5.5.1)

Participating genes (23): LOC112272626, LOC112272707, LOC112274010, LOC112274445, LOC112274782, LOC112277308, LOC112278111, LOC112279254, LOC112279274, LOC112280335, LOC112280457, LOC112280792, LOC112280879, LOC112280920, LOC112281945, LOC112282630, LOC112282929, LOC112288313, LOC112290221, LOC112294195, LOC112294406, LOC112295190, Pp3c3_12170

Name of the pathway: IAA biosynthesis I
Plant Reactome R-PPA-1119486; GO: obsolete indoleacetic acid biosynthetic process via tryptophan (GO:0009848)

Part of: Hormone signaling, transport, and metabolism